Nucleotide excision repair - Sphingomonas hengshuiensis
KEGG pathway sphi03420
Organism: Sphingomonas hengshuiensis (Prokaryotes > Bacteria > Alphaproteobacteria > Sphingomonas)
Derived from the reference map by orthology, which does not show that the pathway is active here.
Class: Genetic Information Processing > Replication and repair

Nucleotide excision repair (NER) is a mechanism to recognize and repair bulky DNA damage caused by compounds, environmental carcinogens, and exposure to UV-light. In humans hereditary defects in the NER pathway are linked to at least three diseases: xeroderma pigmentosum (XP), Cockayne syndrome (CS), and trichothiodystrophy (TTD). The repair of damaged DNA involves at least 30 polypeptides within two different sub-pathways of NER known as transcription-coupled repair (TCR-NER) and global genome repair (GGR-NER). TCR refers to the expedited repair of lesions located in the actively transcribed strand of genes by RNA polymerase II (RNAP II). In GGR-NER the first step of damage recognition involves XPC-hHR23B complex together with XPE complex (in prokaryotes, uvrAB complex). The following steps of GGR-NER and TCR-NER are similar.

Genes
* TS85_08660: transcription-repair coupling factor [K03723; EC 5.6.2.4]
* TS85_03155: excinuclease ABC subunit [K03701]
* TS85_23345: excinuclease ABC subunit [K03702]
* TS85_03320: excinuclease ABC subunit [K03703]
